UMP biosynthesis via salvage pathway in Pediococcus stilesii

Class: Pyrimidine metabolism. Proteins placed by automatic annotation (unreviewed entries).

Sub-pathway: UMP from uracil
Step 1 of 1: uracil phosphoribosyltransferase (EC 2.4.2.9). Genes: upp (IV81_GL001477, A0A0R2KXQ4)
  UMP + diphosphate = 5-phospho-alpha-D-ribose 1-diphosphate + uracil [RHEA:13017]

Sub-pathway: UMP from uridine
Step 1 of 1: uridine/cytidine kinase (EC 2.7.1.48). Genes: udk (IV81_GL001313, A0A0R2L7W7)
  cytidine + ATP = CMP + ADP + H(+) [RHEA:24674]
  uridine + ATP = UMP + ADP + H(+) [RHEA:16825]
